Organism: Desulfofustis limnaeus PPLL, genome GCF_023169885.1 (Thermodesulfobacteriota); 7 of 10 orthologous groups of one pathway present.

- ThrA, Homoserine dehydrogenase (COG0460; EC 1.1.1.3): DPPLL_RS15925 (WP_284152169.1, 436 aa)
- MetC, Cystathionine gamma-synthase (COG0626; EC 2.5.1.48): DPPLL_RS04295 (WP_284153575.1, 376 aa)
- MET2, Homoserine O-acetyltransferase (COG2021; EC 2.3.1.31): DPPLL_RS04600 (WP_284153634.1, 389 aa)
- MET17, O-acetylhomoserine sulfhydrylase (COG2873; EC 2.5.1.49): DPPLL_RS04605 (WP_284153635.1, 425 aa)
- MetE, Methionine synthase II (cobalamin-independent) (COG0620; EC 2.1.1.14): DPPLL_RS13240 (WP_284151663.1, 357 aa), DPPLL_RS14825 (WP_284151960.1, 138 aa), DPPLL_RS14830 (WP_284151961.1, 220 aa)
- MetH2, Methionine synthase I, cobalamin-binding domain (COG1410; EC 2.1.1.13): DPPLL_RS13270 (WP_284151669.1, 296 aa)
- MetK, S-adenosylmethionine synthetase (COG0192; EC 2.5.1.6): DPPLL_RS00550 (WP_284152884.1, 387 aa)
Not found in this genome: MetA (COG1897), MetH1 (COG0646), MetK2 (COG1812)

Pathway or system: Methionine biosynthesis.
